# ATP-dependent chromatin remodeling - Pleurodeles waltl (Iberian ribbed newt)
KEGG pathway pwl03082
Organism: Pleurodeles waltl (Iberian ribbed newt) (Eukaryotes > Animals > Amphibians > Caudata)
Projected from a reference pathway through KEGG orthologs, so not all of it need apply to this organism.
Class: Genetic Information Processing > Chromosome

Genes
- POLE3 (138301134): (RefSeq) DNA polymerase epsilon subunit 3 [K02326; EC 2.7.7.7]
- RUVBL1 (138258920): (RefSeq) ruvB-like 1 [K04499; EC 5.6.2.4]
- UCHL5 (138292825): (RefSeq) ubiquitin carboxyl-terminal hydrolase isozyme L5 isoform X1 [K05610; EC 3.4.19.12]
- ACTG1 (138245825): (RefSeq) actin, cytoplasmic 2 [K05692]
- 138261231: actin, cytoplasmic 3 [K05692]
- 138261232: actin, cytoplasmic 1-like [K05692]
- 138261234: actin, cytoplasmic 1-like [K05692]
- 138261235: actin, cytoplasmic 1-like [K05692]
- 138261236: actin, cytoplasmic 1-like isoform X1 [K05692]
- 138261237: actin, cytoplasmic 1-like [K05692]
- 138261238: actin, cytoplasmic 1 [K05692]
- HDAC1 (138284505): (RefSeq) histone deacetylase 1 isoform X1 [K06067; EC 3.5.1.98]
- HDAC2 (138295919): (RefSeq) histone deacetylase 2 [K06067; EC 3.5.1.98]
- TRRAP (138261147): (RefSeq) transformation/transcription domain-associated protein isoform X1 [K08874]
- YY1 (138260133): (RefSeq) transcriptional repressor protein YY1 [K09201]
- RBBP4 (138284517): (RefSeq) histone-binding protein RBBP4 [K10752]
- MACROH2A1 (138245550): (RefSeq) core histone macro-H2A.1 isoform X1 [K11251]
- 138249146: late histone H2A.1 [K11251]
- 138249154: histone H2A-like [K11251]
- 138249155: late histone H2A.L3-like [K11251]
- 138249157: late histone H2A.L3-like [K11251]
- 138249158: late histone H2A.L3-like [K11251]
- 138249159: late histone H2A.L3-like [K11251]
- 138249160: late histone H2A.L3-like [K11251]
- 138249161: late histone H2A.L3-like [K11251]
- 138249162: histone H2A-like [K11251]
- 138249552: late histone H2A.1-like [K11251]
- 138258910: histone H2A type 2-B-like [K11251]
- 138259721: histone H2A type 2-C-like [K11251]
- 138259759: histone H2A type 2-C-like [K11251]
- 138262474: histone H2A type 1-E-like [K11251]
- 138274042: histone H2A type 2-C [K11251]
- 138274046: histone H2A type 2-C [K11251]
- 138274056: histone H2A type 2-C [K11251]
- 138274061: histone H2A type 2-C [K11251]
- 138274511: histone H2A type 2-C [K11251]
- 138274514: histone H2A type 2-C [K11251]
- 138274519: histone H2A type 2-C [K11251]
- 138274524: histone H2A type 2-C [K11251]
- 138274530: histone H2A type 2-C [K11251]
- 138274919: histone H2A type 2-C [K11251]
- 138274924: histone H2A type 2-C [K11251]
- 138274929: histone H2A type 2-C [K11251]
- 138274935: histone H2A type 2-C [K11251]
- 138275425: histone H2A type 2-C [K11251]
- 138275431: histone H2A type 2-C [K11251]
- 138275437: histone H2A type 2-C [K11251]
- 138275442: histone H2A type 2-C [K11251]
- 138275448: histone H2A type 2-C [K11251]
- 138275453: histone H2A type 2-C [K11251]
- 138275458: histone H2A type 2-C [K11251]
- 138275463: histone H2A type 2-C [K11251]
- 138275582: histone H2A type 2-C [K11251]
- 138278612: histone H2A type 2-C [K11251]
- 138278728: histone H2A.J-like [K11251]
- 138278735: histone H2A type 2-C [K11251]
- 138278814: histone H2A type 2-C [K11251]
- 138278835: histone H2A type 2-C [K11251]
- 138278836: histone H2A type 2-C [K11251]
- 138282907: histone H2A.J-like [K11251]
- 138283537: histone H2A type 2-C-like [K11251]
- 138283547: histone H2A type 2-C-like [K11251]
- 138283627: histone H2A type 2-C-like [K11251]
- H2AX (138285183): (RefSeq) histone H2AX [K11251]
- H2AZ1 (138290221): (RefSeq) histone H2A.Z [K11251]
- 138293592: histone H2A type 1 [K11251]
- 138293839: histone H2A type 2-C-like [K11251]
- 138297124: histone H2A type 1-E-like [K11251]
- MACROH2A2 (138300783): (RefSeq) core histone macro-H2A.2 [K11251]
- KAT5 (138259900): (RefSeq) histone acetyltransferase KAT5 isoform X1 [K11304; EC 2.3.1.48]
- ING3 (138288335): (RefSeq) inhibitor of growth protein 3 isoform X1 [K11319]
- EP400 (138266487): (RefSeq) E1A-binding protein p400 isoform X1 [K11320; EC 5.6.2.-]
- BRD8 (138304424): (RefSeq) bromodomain-containing protein 8 isoform X1 [K11321]
- EPC1 (138261823): (RefSeq) enhancer of polycomb homolog 1 isoform X1 [K11322]
- EPC2 (138285377): (RefSeq) enhancer of polycomb homolog 2 [K11322]
- DMAP1 (138293587): (RefSeq) DNA methyltransferase 1-associated protein 1 isoform X1 [K11324]
- RUVBL2 (138246344): (RefSeq) ruvB-like 2 [K11338; EC 5.6.2.3]
- 138274391: mortality factor 4-like protein 1 [K11339]
- ACTL6A (138265395): (RefSeq) actin-like protein 6A [K11340]
- YEATS4 (138288226): (RefSeq) YEATS domain-containing protein 4 [K11341]
- MRGBP (138303779): (RefSeq) MRG/MORF4L-binding protein [K11343]
- MEAF6 (138284746): (RefSeq) chromatin modification-related protein MEAF6 isoform X1 [K11344]
- MBD2 (138280237): (RefSeq) methyl-CpG-binding domain protein 2 isoform X1 [K11590]
- MBD3 (138267011): (RefSeq) methyl-CpG-binding domain protein 3 isoform X1 [K11591]
- CHD3 (138268722): (RefSeq) chromodomain-helicase-DNA-binding protein 3 isoform X1 [K11642; EC 5.6.2.-]
- CHD4 (138303736): (RefSeq) chromodomain-helicase-DNA-binding protein 4 isoform X1 [K11643; EC 5.6.2.-]
- SMARCA2 (138287741): (RefSeq) probable global transcription activator SNF2L2 isoform X1 [K11647; EC 5.6.2.-]
- SMARCA4 (138292765): (RefSeq) transcription activator BRG1 isoform X1 [K11647; EC 5.6.2.-]
- SMARCB1 (138266414): (RefSeq) SWI/SNF-related matrix-associated actin-dependent regulator of chromatin subfamily B member 1 [K11648]
- SMARCC1 (138261657): (RefSeq) SWI/SNF complex subunit SMARCC1 isoform X1 [K11649]
- SMARCC2 (138292154): (RefSeq) SWI/SNF complex subunit SMARCC2 isoform X1 [K11649]
- SMARCD3 (138261600): (RefSeq) SWI/SNF-related matrix-associated actin-dependent regulator of chromatin subfamily D member 3 isoform X1 [K11650]
- SMARCD1 (138292233): (RefSeq) SWI/SNF-related matrix-associated actin-dependent regulator of chromatin subfamily D member 1 isoform X1 [K11650]
- SMARCD2 (138299625): (RefSeq) SWI/SNF-related matrix-associated actin-dependent regulator of chromatin subfamily D member 2 [K11650]
- SMARCE1 (138299380): (RefSeq) SWI/SNF-related matrix-associated actin-dependent regulator of chromatin subfamily E member 1 isoform X1 [K11651]
- ACTL6B (138266892): (RefSeq) actin-like protein 6B [K11652]
- ARID1A (138284849): (RefSeq) AT-rich interactive domain-containing protein 1A isoform X1 [K11653]
- ARID1B (138295979): (RefSeq) AT-rich interactive domain-containing protein 1B isoform X1 [K11653]
- SMARCA5 (138302693): (RefSeq) SWI/SNF-related matrix-associated actin-dependent regulator of chromatin subfamily A member 5 [K11654; EC 5.6.2.-]
- BAZ1A (138260517): (RefSeq) bromodomain adjacent to zinc finger domain protein 1A [K11655]
- CHRAC1 (138282851): (RefSeq) chromatin accessibility complex protein 1 [K11656]
- RSF1 (138249804): (RefSeq) remodeling and spacing factor 1 [K11657]
- BAZ1B (138286483): (RefSeq) tyrosine-protein kinase BAZ1B [K11658]
- RBBP7 (138250103): (RefSeq) histone-binding protein RBBP7 [K11659]
- MTA2 (138259369): (RefSeq) metastasis-associated protein MTA2 isoform X1 [K11660]
- MTA1 (138260405): (RefSeq) metastasis-associated protein MTA1 isoform X1 [K11660]
- MTA3 (138295596): (RefSeq) metastasis-associated protein MTA3 isoform X1 [K11660]
- SRCAP (138246941): (RefSeq) helicase SRCAP [K11661; EC 5.6.2.-]
- ACTR6 (138300120): (RefSeq) actin-related protein 6 [K11662]
- ZNHIT1 (138268743): (RefSeq) zinc finger HIT domain-containing protein 1 isoform X1 [K11663]
- VPS72 (138268637): (RefSeq) vacuolar protein sorting-associated protein 72 homolog isoform X1 [K11664]
- INO80 (138260278): (RefSeq) chromatin-remodeling ATPase INO80 [K11665; EC 5.6.2.-]
- INO80B (138251363): (RefSeq) INO80 complex subunit B isoform X1 [K11666]
- INO80C (138281253): (RefSeq) INO80 complex subunit C isoform X1 [K11667]
- INO80D (138285709): (RefSeq) INO80 complex subunit D [K11668]
- INO80E (138304231): (RefSeq) INO80 complex subunit E isoform X1 [K11669]
- TFPT (138246284): (RefSeq) TCF3 fusion partner isoform X1 [K11670]
- NFRKB (138285040): (RefSeq) nuclear factor related to kappa-B-binding protein isoform X1 [K11671]
- ACTR5 (138304065): (RefSeq) actin-related protein 5 [K11672]
- ACTR8 (138259034): (RefSeq) actin-related protein 8 [K11673]
- MCRS1 (138292195): (RefSeq) microspherule protein 1 isoform X1 [K11674]
- BRD7 (138266846): (RefSeq) bromodomain-containing protein 7 isoform X1 [K11723]
- 138262082: probable global transcription activator SNF2L1 isoform X1 [K11727; EC 5.6.2.-]
- BPTF (138245895): (RefSeq) nucleosome-remodeling factor subunit BPTF isoform X1 [K11728]
- PBRM1 (138258818): (RefSeq) protein polybromo-1 isoform X1 [K11757]
- ARID2 (138287996): (RefSeq) AT-rich interactive domain-containing protein 2 [K11765]
- DPF2 (138260008): (RefSeq) zinc finger protein ubi-d4 isoform X1 [K13196]
- BAZ2A (138292237): (RefSeq) bromodomain adjacent to zinc finger domain protein 2A isoform X1 [K15224]
- SS18 (138282456): (RefSeq) protein SSXT isoform X1 [K15623]
- BRD9 (138259250): (RefSeq) bromodomain-containing protein 9 [K22184]
- PHF10 (138296116): (RefSeq) PHD finger protein 10 isoform X1 [K22197]
- DPF1 (138260019): (RefSeq) zinc finger protein neuro-d4 isoform X1 [K22198]
- DPF3 (138260446): (RefSeq) zinc finger protein DPF3 isoform X1 [K22198]
- GATAD2A (138266944): (RefSeq) transcriptional repressor p66-alpha isoform X1 [K23194]
- GATAD2B (138268478): (RefSeq) transcriptional repressor p66-beta isoform X1 [K23194]
- PHF6 (138263860): (RefSeq) PHD finger protein 6 isoform X1 [K23310]
- BACC1 (138267688): (RefSeq) chromatin complexes subunit BAP18 isoform X1 [K23406]
- BCL7A (138266293): (RefSeq) B-cell CLL/lymphoma 7 protein family member A [K25605]
- BCL7B (138286486): (RefSeq) B-cell CLL/lymphoma 7 protein family member B [K25605]
- BCL7C (138304254): (RefSeq) B-cell CLL/lymphoma 7 protein family member C [K25605]
- BICRA (138259337): (RefSeq) BRD4-interacting chromatin-remodeling complex-associated protein [K25612]
- BICRAL (138295588): (RefSeq) BRD4-interacting chromatin-remodeling complex-associated protein-like isoform X1 [K25613]
- CECR2 (138287550): (RefSeq) chromatin remodeling regulator CECR2 isoform X1 [K25830]
- BAZ2B (138284910): (RefSeq) bromodomain adjacent to zinc finger domain protein 2B isoform X1 [K26167]
- CDK2AP1 (138266319): (RefSeq) cyclin-dependent kinase 2-associated protein 1 isoform X1 [K26454]
- CDK2AP2 (138293627): (RefSeq) cyclin-dependent kinase 2-associated protein 2 [K26455]
